Organism: Fragaria vesca
Source: MapMan bin assignment (PLAZA 5.0)

Genes assigned to this bin (4):
FvH4_1g16980, FvH4_2g04750, FvH4_3g04010, FvH4_3g21460

MapMan bin: Phytohormone action > auxin > conjugation and degradation > indole-3-acetic acid-amido synthetase
Identifier: 11.2.3.1
Parent bin: Phytohormone action > auxin > conjugation and degradation
